Organism: Acetobacter nitrogenifigens DSM 23921 = NBRC 105050. Proteins placed by automatic annotation (unreviewed entries).

Sub-pathway: L-glutamate 5-semialdehyde from L-glutamate
Step 1 of 2: glutamate 5-kinase (EC 2.7.2.11). Genes: proB (ANI02nite_03910, A0A511X6C3)
  L-glutamate + ATP = L-glutamyl 5-phosphate + ADP [RHEA:14877]
Step 2 of 2: glutamate-5-semialdehyde dehydrogenase (EC 1.2.1.41). Genes: proA (ANI02nite_11480, A0A511X8J1)
  L-glutamate 5-semialdehyde + phosphate + NADP(+) = L-glutamyl 5-phosphate + NADPH + H(+) [RHEA:19541]

Sub-pathway: L-proline from L-glutamate 5-semialdehyde
Step 1 of 1: pyrroline-5-carboxylate reductase (EC 1.5.1.2). Genes: proC (ANI02nite_19200, A0A511XAS0)
  L-proline + NADP(+) = (S)-1-pyrroline-5-carboxylate + NADPH + 2 H(+) [RHEA:14109]
  L-proline + NAD(+) = (S)-1-pyrroline-5-carboxylate + NADH + 2 H(+) [RHEA:14105]

Pathway: L-proline biosynthesis (amino-acid biosynthesis) in Acetobacter nitrogenifigens DSM 23921 = NBRC 105050.
